Pyridoxal 5'-phosphate biosynthesis in Trichophyton violaceum

Class: Cofactor biosynthesis. Proteins placed by automatic annotation (unreviewed entries).

Member: pyridoxal 5'-phosphate synthase (glutamine hydrolyzing) (EC 4.3.3.6). Genes: A7D00_4387 (A0A178FHT2)
  aldehydo-D-ribose 5-phosphate + D-glyceraldehyde 3-phosphate + L-glutamine = pyridoxal 5'-phosphate + L-glutamate + phosphate + 3 H2O + H(+) [RHEA:31507]
